Organism: Glaciibacter superstes SW19, genome GCF_030866825.1 (Actinomycetota); 2 of 2 orthologous groups of one pathway present.

- AdhE, Succinate-semialdehyde dehydrogenase (COG1012; EC 1.2.1.16): QU604_RS00915 (WP_308466918.1, 486 aa), QU604_RS01065 (WP_308466945.1, 1295 aa), QU604_RS01615 (WP_308467054.1, 478 aa), QU604_RS01745 (WP_308467078.1, 497 aa), QU604_RS02795 (WP_308467280.1, 470 aa), QU604_RS06515 (WP_308467995.1, 505 aa), QU604_RS06545 (WP_308468857.1, 469 aa), QU604_RS06745 (WP_308468038.1, 489 aa), QU604_RS07955 (WP_308468270.1, 478 aa), QU604_RS08245 (WP_308468327.1, 521 aa), QU604_RS08250 (WP_308468328.1, 286 aa), QU604_RS08360 (WP_308468876.1, 466 aa), QU604_RS15505 (WP_308465518.1, 505 aa), QU604_RS17195 (WP_308465833.1, 689 aa), QU604_RS17970 (WP_308465975.1, 485 aa), QU604_RS18185 (WP_308466016.1, 494 aa), QU604_RS18270 (WP_308466033.1, 455 aa), QU604_RS19005 (WP_308466167.1, 488 aa), QU604_RS19525 (WP_308466260.1, 725 aa), QU604_RS20545 (WP_308466458.1, 497 aa), QU604_RS20810 (WP_308466511.1, 494 aa)
- PutA, Proline dehydrogenase (COG0506; EC 1.5.5.2): QU604_RS01065 (WP_308466945.1, 1295 aa)

Pathway or system: Proline degradation.
